A KEGG organism pathway
Organism: Candidatus Pelagisphaera phototrophica (Prokaryotes > Bacteria > Verrucomicrobiota > Pelagisphaera)
Genes are placed on KEGG's reference pathway by orthology. The organism may not use every step.

Reactions
  Succinate <=> Fumarate. Quinone + Succinate <=> Hydroquinone + Fumarate (R02164, EC 1.3.5.1). Catalysed by succinate dehydrogenase flavoprotein subunit: GA004_01220; succinate dehydrogenase iron-sulfur subunit: GA004_01215; succinate dehydrogenase cytochrome b subunit: GA004_01225.
  Pyruvate => (S)-2-Acetolactate. (S)-2-Acetolactate + CO2 <=> 2 Pyruvate (R00226, EC 2.2.1.6). Catalysed by acetolactate synthase I/II/III large subunit: ilvB (GA004_08965); acetolactate synthase I/III small subunit: ilvN (GA004_16925).
  Pyruvate => Acetyl-CoA. 2 Reduced ferredoxin + Acetyl-CoA + CO2 + 2 H+ <=> 2 Oxidized ferredoxin + Pyruvate + CoA (R01196, EC 1.2.7.11). Catalysed by 2-oxoglutarate/2-oxoacid ferredoxin oxidoreductase subunit alpha: GA004_03015; 2-oxoglutarate/2-oxoacid ferredoxin oxidoreductase subunit beta: GA004_03020.
  Crotonoyl-CoA => Butanoyl-CoA. Butanoyl-CoA + NAD+ <=> Crotonoyl-CoA + NADH + H+ (R01171, EC 1.3.1.44). Catalysed by enoyl-[acyl-carrier protein] reductase / trans-2-enoyl-CoA reductase (NAD+): GA004_17315.
  2-Hydroxyglutarate <=> 2-Hydroxyglutaryl-CoA. Acetyl-CoA + 2-Hydroxyglutarate <=> Acetate + 2-Hydroxyglutaryl-CoA (R04000, EC 2.8.3.12). Catalysed by glutaconate CoA-transferase, subunit B: GA004_13640.

Other genes on the map
  GA004_13645: CoA transferase subunit
  GA004_05340: alcohol dehydrogenase catalytic domain-containing protein [K28749; EC 1.1.1.389]

The pathway described above: Butanoate metabolism - Candidatus Pelagisphaera phototrophica
KEGG pathway ppht00650
Class: Metabolism > Carbohydrate metabolism
